Ribosome - Aerococcus sp. Group 1
KEGG pathway aur03010
Organism: Aerococcus sp. Group 1 (Prokaryotes > Bacteria > Bacilli > Aerococcus)
Derived from the reference map by orthology, which does not show that the pathway is active here.
Only part of this genome's gene assignments is listed here.
Class: Genetic Information Processing > Translation

[Genes]
- rplA (HMPREF9243_0395): large subunit ribosomal protein L1 [K02863]
- rplJ (HMPREF9243_0397): large subunit ribosomal protein L10 [K02864]
- rplK (HMPREF9243_0394): large subunit ribosomal protein L11 [K02867]
- rplM (HMPREF9243_0545): large subunit ribosomal protein L13 [K02871]
- rplN (HMPREF9243_0519): large subunit ribosomal protein L14 [K02874]
- rplO (HMPREF9243_0527): large subunit ribosomal protein L15 [K02876]
- rplP (HMPREF9243_0516): large subunit ribosomal protein L16 [K02878]
- rplQ (HMPREF9243_0534): large subunit ribosomal protein L17 [K02879]
- rplR (HMPREF9243_0524): large subunit ribosomal protein L18 [K02881]
- rplS (HMPREF9243_1532): large subunit ribosomal protein L19 [K02884]
- rplT (HMPREF9243_1477): large subunit ribosomal protein L20 [K02887]
- rplU (HMPREF9243_1208): large subunit ribosomal protein L21 [K02888]
- rplV (HMPREF9243_0514): large subunit ribosomal protein L22 [K02890]
- rplW (HMPREF9243_0511): large subunit ribosomal protein L23 [K02892]
- rplX (HMPREF9243_0520): large subunit ribosomal protein L24 [K02895]
- HMPREF9243_1607: ribosomal protein L25, Ctc-form [K02897]
- rpmA (HMPREF9243_1206): large subunit ribosomal protein L27 [K02899]
- rpmC (HMPREF9243_0517): large subunit ribosomal protein L29 [K02904]
- rplC (HMPREF9243_0509): large subunit ribosomal protein L3 [K02906]
- rpmD (HMPREF9243_0526): large subunit ribosomal protein L30 [K02907]
- rpmE (HMPREF9243_0457): large subunit ribosomal protein L31 [K02909]
- rpmF (HMPREF9243_1426): large subunit ribosomal protein L32 [K02911]
- rpmG (HMPREF9243_1506): large subunit ribosomal protein L33 [K02913]
- rpmH (HMPREF9243_2047): large subunit ribosomal protein L34 [K02914]
- rpmJ (HMPREF9243_2058): large subunit ribosomal protein L36 [K02919]
- rplD (HMPREF9243_0510): large subunit ribosomal protein L4 [K02926]
- rplE (HMPREF9243_0521): large subunit ribosomal protein L5 [K02931]
- rplF (HMPREF9243_0523): large subunit ribosomal protein L6 [K02933]
- rplL (HMPREF9243_0398): large subunit ribosomal protein L7/L12 [K02935]
- rplI (HMPREF9243_0025): large subunit ribosomal protein L9 [K02939]
- rpsA (HMPREF9243_1354): small subunit ribosomal protein S1 [K02945]
- rpsJ (HMPREF9243_0508): small subunit ribosomal protein S10 [K02946]
- rpsK (HMPREF9243_0532): small subunit ribosomal protein S11 [K02948]
- rpsL (HMPREF9243_0503): small subunit ribosomal protein S12 [K02950]
- rpsM (HMPREF9243_0531): small subunit ribosomal protein S13 [K02952]
- rpsO (HMPREF9243_1574): small subunit ribosomal protein S15 [K02956]
- rpsP (HMPREF9243_1536): small subunit ribosomal protein S16 [K02959]
- rpsQ (HMPREF9243_0518): small subunit ribosomal protein S17 [K02961]
- rpsR (HMPREF9243_0018): small subunit ribosomal protein S18 [K02963]
- rpsS (HMPREF9243_0513): small subunit ribosomal protein S19 [K02965]
- rpsB (HMPREF9243_1153): small subunit ribosomal protein S2 [K02967]
- rpsT (HMPREF9243_1577): small subunit ribosomal protein S20 [K02968]
- rpsU (HMPREF9243_1032): small subunit ribosomal protein S21 [K02970]
- rpsC (HMPREF9243_0515): small subunit ribosomal protein S3 [K02982]
- rpsD (HMPREF9243_1399): small subunit ribosomal protein S4 [K02986]
- rpsE (HMPREF9243_0525): small subunit ribosomal protein S5 [K02988]
- rpsF (HMPREF9243_0016): small subunit ribosomal protein S6 [K02990]
- rpsG (HMPREF9243_0504): small subunit ribosomal protein S7 [K02992]
- rpsH (HMPREF9243_0522): small subunit ribosomal protein S8 [K02994]
- rpsI (HMPREF9243_0546): small subunit ribosomal protein S9 [K02996]
